L-lysine biosynthesis via AAA pathway in Halorubrum saccharovorum DSM 1137

Class: Amino-acid biosynthesis. Proteins placed by automatic annotation (unreviewed entries).

Sub-pathway: L-lysine from L-alpha-aminoadipate (Thermus route)
Step 2 of 5: [amino-group carrier protein]-L-2-aminoadipate 6-kinase (EC 2.7.2.17); [amino-group carrier protein]-L-glutamate 6-kinase (EC 2.7.2.19). Genes: lysZ (C471_07105, M0DZJ0)
  [amino-group carrier protein]-C-terminal-N-(1,4-dicarboxybutan-1-yl)-L-glutamine + ATP = [amino-group carrier protein]-C-terminal-N-(1-carboxy-5-phosphooxy-5-oxopentan-1-yl)-L-glutamine + ADP [RHEA:41944]
  [amino-group carrier protein]-C-terminal-gamma-(L-glutamyl)-L-glutamate + ATP = [amino-group carrier protein]-C-terminal-gamma-(5-phospho-L-glutamyl)-L-glutamate + ADP [RHEA:52632]
Step 4 of 5: [amino group carrier protein]-gamma-(L-lysyl)-L-glutamate aminotransferase (EC 2.6.1.118); [amino-group carrier protein]-gamma-(L-ornithyl)-L-glutamate aminotransferase (EC 2.6.1.124). Genes: lysJ (C471_07100, M0DZE8)
  [amino-group carrier protein]-C-terminal-gamma-(L-lysyl)-L-glutamate + 2-oxoglutarate = [amino-group carrier protein]-C-terminal-N-(1-carboxy-5-oxopentan-1-yl)-L-glutamine + L-glutamate [RHEA:41952]
  [amino-group carrier protein]-C-terminal-gamma-(L-ornithyl)-L-glutamate + 2-oxoglutarate = [amino-group carrier protein]-C-terminal-gamma-(L-glutamyl-5-semialdehyde)-L-glutamate + L-glutamate [RHEA:52672]
Step 5 of 5: [amino group carrier protein]-lysine hydrolase (EC 3.5.1.130); [amino group carrier protein]-ornithine hydrolase (EC 3.5.1.132). Genes: lysK (C471_07095, M0E3J8)
  [amino-group carrier protein]-C-terminal-gamma-(L-lysyl)-L-glutamate + H2O = [amino-group carrier protein]-C-terminal-L-glutamate + L-lysine [RHEA:48684]
  [amino-group carrier protein]-C-terminal-gamma-(L-ornithyl)-L-glutamate + H2O = [amino-group carrier protein]-C-terminal-L-glutamate + L-ornithine [RHEA:52676]
